Pathway: Ribosome - Kazachstania africana
KEGG pathway kaf03010
Organism: Kazachstania africana (Eukaryotes > Fungi > Ascomycetes > Saccharomycetes)
Derived from the reference map by orthology, which does not show that the pathway is active here.
Class: Genetic Information Processing > Translation

Genes:
* RDN18-1 (KAFR_RDN18-1): 18S ribosomal RNA [K01979]
* RDN25-1 (KAFR_RDN25-1): 25S ribosomal RNA [K01982]
* RDN5-1 (KAFR_RDN5-1): 5S ribosomal RNA [K01981]
* RDN58-1 (KAFR_RDN58-1): 5.8S ribosomal RNA [K01986]
* KAFR0B04130 (KAFR_0B04130): hypothetical protein [K02998]
* KAFR0E02050 (KAFR_0E02050): hypothetical protein [K02998]
* KAFR0A04610 (KAFR_0A04610): hypothetical protein [K02981]
* KAFR0A07520 (KAFR_0A07520): hypothetical protein [K02985]
* KAFR0E04170 (KAFR_0E04170): hypothetical protein [K02984]
* KAFR0I00400 (KAFR_0I00400): hypothetical protein [K02984]
* KAFR0B06960 (KAFR_0B06960): hypothetical protein [K02987]
* KAFR0E04470 (KAFR_0E04470): hypothetical protein [K02987]
* KAFR0A03200 (KAFR_0A03200): hypothetical protein [K02989]
* KAFR0E00790 (KAFR_0E00790): hypothetical protein [K02991]
* KAFR0I00720 (KAFR_0I00720): hypothetical protein [K02991]
* KAFR0D02080 (KAFR_0D02080): hypothetical protein [K02993]
* KAFR0J01920 (KAFR_0J01920): hypothetical protein [K02993]
* KAFR0K01840 (KAFR_0K01840): hypothetical protein [K02995]
* KAFR0L01780 (KAFR_0L01780): hypothetical protein [K02995]
* KAFR0E00860 (KAFR_0E00860): hypothetical protein [K02997]
* KAFR0I00790 (KAFR_0I00790): hypothetical protein [K02997]
* KAFR0A04320 (KAFR_0A04320): hypothetical protein [K02947]
* KAFR0B03410 (KAFR_0B03410): hypothetical protein [K02947]
* KAFR0E01190 (KAFR_0E01190): hypothetical protein [K02949]
* KAFR0C04930 (KAFR_0C04930): hypothetical protein [K02951]
* KAFR0C02710 (KAFR_0C02710): hypothetical protein [K02953]
* KAFR0F01610 (KAFR_0F01610): hypothetical protein [K02955]
* KAFR0D01280 (KAFR_0D01280): hypothetical protein [K02958]
* KAFR0F01620 (KAFR_0F01620): hypothetical protein [K02957]
* KAFR0G03040 (KAFR_0G03040): hypothetical protein [K02957]
* KAFR0B05070 (KAFR_0B05070): hypothetical protein [K02960]
* KAFR0F02960 (KAFR_0F02960): hypothetical protein [K02960]
* KAFR0I01210 (KAFR_0I01210): hypothetical protein [K02962]
* KAFR0C05590 (KAFR_0C05590): hypothetical protein [K02964]
* KAFR0I01180 (KAFR_0I01180): hypothetical protein [K02964]
* KAFR0A08390 (KAFR_0A08390): hypothetical protein [K02966]
* KAFR0A02030 (KAFR_0A02030): hypothetical protein [K02969]
* KAFR0F01970 (KAFR_0F01970): hypothetical protein [K02971]
* KAFR0A05330 (KAFR_0A05330): hypothetical protein [K02973]
* KAFR0C02320 (KAFR_0C02320): hypothetical protein [K02973]
* KAFR0B01330 (KAFR_0B01330): hypothetical protein [K02974]
* KAFR0L01050 (KAFR_0L01050): hypothetical protein [K02974]
* KAFR0A06440 (KAFR_0A06440): hypothetical protein [K02975]
* KAFR0F03740 (KAFR_0F03740): hypothetical protein [K02975]
* KAFR0B02170 (KAFR_0B02170): hypothetical protein [K02976]
* KAFR0E01590 (KAFR_0E01590): hypothetical protein [K02978]
* KAFR0H02000 (KAFR_0H02000): hypothetical protein [K02977]
* KAFR0A05150 (KAFR_0A05150): hypothetical protein [K02979]
* KAFR0G02600 (KAFR_0G02600): hypothetical protein [K02979]
* KAFR0A05980 (KAFR_0A05980): hypothetical protein [K02980]
* KAFR0G03220 (KAFR_0G03220): hypothetical protein [K02980]
* KAFR0A04860 (KAFR_0A04860): hypothetical protein [K02983]
* KAFR0G02410 (KAFR_0G02410): hypothetical protein [K02983]
* KAFR0A00510 (KAFR_0A00510): hypothetical protein [K14753]
* KAFR0A01790 (KAFR_0A01790): hypothetical protein [K02967]
* KAFR0J02270 (KAFR_0J02270): hypothetical protein [K02986]
* KAFR0G02840 (KAFR_0G02840): hypothetical protein [K02988]
* KAFR0D03300 (KAFR_0D03300): hypothetical protein [K02990]
* KAFR0G00830 (KAFR_0G00830): hypothetical protein [K02992]
* KAFR0B04920 (KAFR_0B04920): hypothetical protein [K02994]
* KAFR0G01410 (KAFR_0G01410): hypothetical protein [K02996]
* KAFR0A01070 (KAFR_0A01070): hypothetical protein [K02946]
* KAFR0A08430 (KAFR_0A08430): hypothetical protein [K02948]
* KAFR0C04670 (KAFR_0C04670): hypothetical protein [K02950]
* KAFR0J00780 (KAFR_0J00780): hypothetical protein [K02952]
* KAFR0B00470 (KAFR_0B00470): hypothetical protein [K02954]
* KAFR0D04300 (KAFR_0D04300): hypothetical protein [K02956]
* KAFR0B01750 (KAFR_0B01750): hypothetical protein [K02959]
* KAFR0A07170 (KAFR_0A07170): hypothetical protein [K02961]
* KAFR0L00770 (KAFR_0L00770): hypothetical protein [K02963]
* KAFR0C04680 (KAFR_0C04680): hypothetical protein [K02965]
* KAFR0J01350 (KAFR_0J01350): hypothetical protein [K17402]
* KAFR0K02350 (KAFR_0K02350): hypothetical protein [K17408]
* KAFR0B04140 (KAFR_0B04140): hypothetical protein [K17411]
* KAFR0B06040 (KAFR_0B06040): hypothetical protein [K17413]
* KAFR0F02080 (KAFR_0F02080): hypothetical protein [K27290]
* KAFR0K02010 (KAFR_0K02010): hypothetical protein [K17415]
* KAFR0J00140 (KAFR_0J00140): hypothetical protein [K17417]
* KAFR0D02480 (KAFR_0D02480): hypothetical protein [K02925]
* KAFR0E01070 (KAFR_0E01070): hypothetical protein [K02930]
* KAFR0H02620 (KAFR_0H02620): hypothetical protein [K02932]
* KAFR0I00300 (KAFR_0I00300): hypothetical protein [K02934]
* KAFR0C02230 (KAFR_0C02230): hypothetical protein [K02937]
* KAFR0I02190 (KAFR_0I02190): hypothetical protein [K02937]
* KAFR0I01520 (KAFR_0I01520): hypothetical protein [K02936]
* KAFR0L00200 (KAFR_0L00200): hypothetical protein [K02936]
* KAFR0A02670 (KAFR_0A02670): hypothetical protein [K02938]
* KAFR0G02940 (KAFR_0G02940): hypothetical protein [K02938]
* KAFR0B04710 (KAFR_0B04710): hypothetical protein [K02940]
* KAFR0J01670 (KAFR_0J01670): hypothetical protein [K02940]
* KAFR0D00850 (KAFR_0D00850): hypothetical protein [K02866]
* KAFR0K00170 (KAFR_0K00170): hypothetical protein [K02865]
* KAFR0D04200 (KAFR_0D04200): hypothetical protein [K02868]
* KAFR0C05380 (KAFR_0C05380): hypothetical protein [K02870]
* KAFR0E03340 (KAFR_0E03340): hypothetical protein [K02870]
* KAFR0B05080 (KAFR_0B05080): hypothetical protein [K02873]
* KAFR0F02970 (KAFR_0F02970): hypothetical protein [K02873]
* KAFR0J00880 (KAFR_0J00880): hypothetical protein [K02872]
* KAFR0D03330 (KAFR_0D03330): hypothetical protein [K02875]
* KAFR0D02820 (KAFR_0D02820): hypothetical protein [K02877]
* KAFR0F01710 (KAFR_0F01710): hypothetical protein [K02880]
* KAFR0A08380 (KAFR_0A08380): hypothetical protein [K02883]
* KAFR0C01660 (KAFR_0C01660): hypothetical protein [K02883]
* KAFR0B03550 (KAFR_0B03550): hypothetical protein [K02882]
* KAFR0D01600 (KAFR_0D01600): hypothetical protein [K02882]
* KAFR0C00230 (KAFR_0C00230): hypothetical protein [K02885]
* KAFR0H01210 (KAFR_0H01210): hypothetical protein [K02885]
* KAFR0E00870 (KAFR_0E00870): hypothetical protein [K02889]
* KAFR0I00800 (KAFR_0I00800): hypothetical protein [K02889]
* KAFR0D00980 (KAFR_0D00980): hypothetical protein [K02891]
* KAFR0K01990 (KAFR_0K01990): hypothetical protein [K02894]
* KAFR0A08420 (KAFR_0A08420): hypothetical protein [K02893]
* KAFR0C06330 (KAFR_0C06330): hypothetical protein [K02896]
* KAFR0F03570 (KAFR_0F03570): hypothetical protein [K02896]
* KAFR0I00940 (KAFR_0I00940): hypothetical protein [K02896]
* KAFR0F03850 (KAFR_0F03850): hypothetical protein [K02898]
* KAFR0C05750 (KAFR_0C05750): hypothetical protein [K02901]
* KAFR0G03540 (KAFR_0G03540): hypothetical protein [K02900]
* KAFR0G02960 (KAFR_0G02960): hypothetical protein [K02905]
* KAFR0F03560 (KAFR_0F03560): hypothetical protein [K02908]
* KAFR0G03320 (KAFR_0G03320): hypothetical protein [K02910]
* KAFR0K02040 (KAFR_0K02040): hypothetical protein [K02912]
* KAFR0L01930 (KAFR_0L01930): hypothetical protein [K02912]
* KAFR0L00850 (KAFR_0L00850): hypothetical protein [K02915]
* KAFR0B01100 (KAFR_0B01100): hypothetical protein [K02918]
* KAFR0L01280 (KAFR_0L01280): hypothetical protein [K02918]
* KAFR0A03740 (KAFR_0A03740): hypothetical protein [K02917]
* KAFR0H02530 (KAFR_0H02530): hypothetical protein [K02917]
* KAFR0F01020 (KAFR_0F01020): hypothetical protein [K02920]
* KAFR0D00600 (KAFR_0D00600): hypothetical protein [K02922]
* KAFR0B00720 (KAFR_0B00720): hypothetical protein [K02921]
* KAFR0A06660 (KAFR_0A06660): hypothetical protein [K02923]
* KAFR0G00270 (KAFR_0G00270): hypothetical protein [K02924]
* KAFR0D02230 (KAFR_0D02230): hypothetical protein [K02927]
* KAFR0H00220 (KAFR_0H00220): hypothetical protein [K02927]
* KAFR0B01145 (KAFR_0B01145): hypothetical protein [K02928]
* KAFR0L01255 (KAFR_0L01255): hypothetical protein [K02928]
* KAFR0A07380 (KAFR_0A07380): hypothetical protein [K02929]
* KAFR0F00480 (KAFR_0F00480): hypothetical protein [K02929]
* KAFR0F03810 (KAFR_0F03810): hypothetical protein [K02941]
* KAFR0B05090 (KAFR_0B05090): hypothetical protein [K02942]
* KAFR0F02980 (KAFR_0F02980): hypothetical protein [K02942]
* KAFR0L01230 (KAFR_0L01230): hypothetical protein [K02942]
* KAFR0D01290 (KAFR_0D01290): hypothetical protein [K02943]
* KAFR0E03700 (KAFR_0E03700): hypothetical protein [K02943]
* KAFR0B05480 (KAFR_0B05480): hypothetical protein [K02863]
* KAFR0C05340 (KAFR_0C05340): hypothetical protein [K02886]
* KAFR0B04180 (KAFR_0B04180): hypothetical protein [K02906]
* KAFR0C05580 (KAFR_0C05580): hypothetical protein [K02926]
* KAFR0E02760 (KAFR_0E02760): hypothetical protein [K02931]
* KAFR0E02070 (KAFR_0E02070): hypothetical protein [K02933]
* KAFR0H01680 (KAFR_0H01680): hypothetical protein [K02864]
* KAFR0A07570 (KAFR_0A07570): hypothetical protein [K02867]
* KAFR0C02280 (KAFR_0C02280): hypothetical protein [K02935]
* KAFR0E02460 (KAFR_0E02460): hypothetical protein [K02871]
* KAFR0A08230 (KAFR_0A08230): hypothetical protein [K02876]
* KAFR0C04170 (KAFR_0C04170): hypothetical protein [K02879]
* KAFR0J02460 (KAFR_0J02460): hypothetical protein [K02884]
* KAFR0A01410 (KAFR_0A01410): hypothetical protein [K02888]
* KAFR0E03490 (KAFR_0E03490): hypothetical protein [K02892]
* KAFR0B03140 (KAFR_0B03140): hypothetical protein [K02895]
* KAFR0A07220 (KAFR_0A07220): hypothetical protein [K02902]
* KAFR0A02870 (KAFR_0A02870): hypothetical protein [K02907]
* KAFR0I02340 (KAFR_0I02340): hypothetical protein [K02911]
* KAFR0C05440 (KAFR_0C05440): hypothetical protein [K02913]
* KAFR0B05490 (KAFR_0B05490): hypothetical protein [K02914]
* KAFR0B06680 (KAFR_0B06680): hypothetical protein [K02919]
* KAFR0I01080 (KAFR_0I01080): hypothetical protein [K17421]
* KAFR0A03650 (KAFR_0A03650): hypothetical protein [K17422]
* KAFR0D04180 (KAFR_0D04180): hypothetical protein [K17424]
* KAFR0D03790 (KAFR_0D03790): hypothetical protein [K17427]
* KAFR0E04150 (KAFR_0E04150): hypothetical protein [K17428]
* KAFR0F04360 (KAFR_0F04360): hypothetical protein [K17430]
* KAFR0B03350 (KAFR_0B03350): hypothetical protein [K17434]
* KAFR0C04210 (KAFR_0C04210): hypothetical protein [K17435]
* KAFR0C01600 (KAFR_0C01600): hypothetical protein [K15033; EC 3.1.1.29]
* KAFR0I01350 (KAFR_0I01350): hypothetical protein [K17437]
* KAFR0G01520 (KAFR_0G01520): hypothetical protein [K17438]
* KAFR0C01800 (KAFR_0C01800): hypothetical protein [K17439]
* KAFR0G00470 (KAFR_0G00470): hypothetical protein [K17440]
